Organism: Paraplanobispora siamensis. Proteins placed by automatic annotation (unreviewed entries).

Member: trehalose-phosphatase (EC 3.1.3.12). Genes: Psi01_81550 (A0A8J3SRS3)
  alpha,alpha-trehalose 6-phosphate + H2O = alpha,alpha-trehalose + phosphate [RHEA:23420]
Other members. Genes: Psi01_48220 (A0A8J3SH16), Psi01_06320 (A0A8J3WIQ2)

Pathway: trehalose biosynthesis (glycan biosynthesis) in Paraplanobispora siamensis.
